RNA polymerase - Faecalibacterium prausnitzii SL3/3
KEGG pathway fpa03020
Organism: Faecalibacterium prausnitzii SL3/3 (Prokaryotes > Bacteria > Clostridia > Faecalibacterium)
Derived from the reference map by orthology, which does not show that the pathway is active here.
Class: Genetic Information Processing > Transcription

[Genes]
FPR_29690: DNA-directed RNA polymerase subunit beta [K03043; EC 2.7.7.6]
FPR_29700: DNA-directed RNA polymerase subunit beta' [K03046; EC 2.7.7.6]
FPR_11760: DNA-directed RNA polymerase subunit alpha [K03040; EC 2.7.7.6]
